Organism: Oryza barthii
Source: ObarthiiCyc enzyme list, placed on PMN pathways by enzyme name (computationally predicted pathway/genome database)

Reaction steps:
1. UDP-α-D-glucose + cellulose => cellulose + UDP (EC 2.4.1.12)
   enzyme: cellulose synthase, encoded by OBART02G30810, OBART06G20250, OBART08G03640, OBART03G38230, OBART03G40180, OBART06G13450, OBART05G05060, OBART07G06950, OBART09G10640, OBART07G09060, OBART09G13950, OBART07G12160, OBART10G06520, OBART01G30940, OBART04G12890, OBART04G12900, OBART10G12710

Genes (17): OBART02G30810, OBART06G20250, OBART08G03640, OBART03G38230, OBART03G40180, OBART06G13450, OBART05G05060, OBART07G06950, OBART09G10640, OBART07G09060, OBART09G13950, OBART07G12160, OBART10G06520, OBART01G30940, OBART04G12890, OBART04G12900, OBART10G12710

This is the pathway cellulose biosynthesis

Identifier: PWY-1001
Pathway class: Primary Cell Wall; Polysaccharide Biosynthesis; Secondary Cell Wall
Evidence in the reference record: experimental

Summary (from the reference record of this pathway):
Cellulose is present universally in the cell walls of plants. It accounts for about 20% (by weight) of the primary cell walls and about 50% of the secondary cell walls. The primary structure of cellulose is a linear array of D-glucose joined by beta (1,4) glycosyl linkage. The biosynthesis of cellulose is catalyzed by the cellulose synthase enzyme complex which is visualized as rosettes located in the plasma membrane. It is proposed that each rosette is composed of six subunits, and each rosette subunit in turn is composed of 6 cellulose synthases. Each individual cellulose synthase catalyzes the formation of one glucan chain which then associates with neighbor chains of the same rosette to form cellulose microfibrils [PMID 12514238]. In Arabidopsis, at least six cellulose synthase genes were shown to be required in cellulose synthesis. CesA1, CesA3, and CesA6 are involved in cellulose biosynthesis in the primary walls. CesA4, CesA7, and CesA8 are involved in cellulose synthesis in the secondary walls. Mutant and mutant complementation analysis indicate that these isoforms of cellulose synthase are not functionally redundant. UDP-glucose channeled from sucrose degradation is the substrate for cellulose synthesis. It was hypothesized that cellulose synthesis needs a primer. Recent work in cotton has shown that sitosterol-beta-glucose can serve as a primer. UDP-glucose can be used to form sterol cellodextrins from sitosterol-beta-glucose, presumably catalyzed by a cellulose synthase [PMID 11778054]. In addition to cellulose synthase, endo-1,4-beta-glucanase is also required in cellulose biosynthesis. It is possibly involved in trimming off defective glucans from the growing microfibrils, or cleaving off the sitosterol-beta-glucose primer from the growing glucan chains [PMID 11351091].
